Photosystem I in Candidatus Competibacteraceae bacterium

Genome GCA_016699715.1 (Gammaproteobacteria); 1 of 17 orthologous groups present.

- Ycf37, Photosystem I assembly protein Ycf37, contains TPR repeats (COG5714): IPM89_12895 (QQS53740.1, 167 aa)
Not found in this genome: PsaA (COG5701), PsaB (COG5702), PsaC (COG5703), PsaD (COG5704), PsaE (COG5705), PsaF (COG5706), PsaI (COG5707), PsaJ (COG5708), PsaK (COG5709), PsaL (COG5710), PsaM (COG5711), Ycf4 (COG5712), Ycf3 (COG5713), Ycf33 (COG5715), LHCA5 (COG5743), PsaX (COG5745)
